Organism: Mus musculus (translated from human by orthology)
Evidence: text mining, prediction, high-throughput screens or automatic expansion of pathway diagrams; not curated as such by hand

Text-mined or predicted regulation:
1. E2f4 (Transcription factor E2F4) regulates transcription of [this gene product] [PAZAR, DoRothEA confidence D; PMID 21247883]
2. Tp53 (Cellular tumor antigen p53) regulates transcription of [this gene product] [PAZAR, DoRothEA confidence D; PMID 21394211]
3. Transcription factors without a cited paper, each regulates transcription of [this gene product]: Cebpa, Egr1 [PAZAR, DoRothEA confidence D]; Thap1 [ReMap, DoRothEA confidence D]

Target: Tmem54
Identifier: Q9D7S1
Protein name: Transmembrane protein 54